Pathway: Aminoacyl-tRNA biosynthesis - Caldicellulosiruptor owensensis
KEGG pathway cow00970
Organism: Caldicellulosiruptor owensensis (Prokaryotes > Bacteria > other Bacillota > Caldicellulosiruptor)
The steps and any description are KEGG's general ones. This genome's genes are matched to them by orthology.
Class: Genetic Information Processing > Translation

Reactions
  L-Tyrosine => L-Tyrosyl-tRNA(Tyr). ATP + L-Tyrosine + tRNA(Tyr) <=> AMP + Diphosphate + L-Tyrosyl-tRNA(Tyr) (R02918, EC 6.1.1.1). Catalysed by tyrosyl-tRNA synthetase: Calow_0726.
  L-Alanine => L-Alanyl-tRNA. ATP + L-Alanine + tRNA(Ala) <=> AMP + Diphosphate + L-Alanyl-tRNA (R03038, EC 6.1.1.7). Catalysed by alanyl-tRNA synthetase: Calow_1123.
  L-Arginine => L-Arginyl-tRNA(Arg). ATP + L-Arginine + tRNA(Arg) <=> AMP + Diphosphate + L-Arginyl-tRNA(Arg) (R03646, EC 6.1.1.19). Catalysed by arginyl-tRNA synthetase: Calow_1721.
  L-Asparaginyl-tRNA(Asn) => L-Aspartyl-tRNA(Asn). L-Asparaginyl-tRNA(Asn) + L-Glutamate + Orthophosphate + ADP <=> L-Aspartyl-tRNA(Asn) + L-Glutamine + ATP + H2O (R04212, EC 6.3.5.6). Catalysed by aspartyl-tRNA(Asn)/glutamyl-tRNA(Gln) amidotransferase subunit A: Calow_0606; aspartyl-tRNA(Asn)/glutamyl-tRNA(Gln) amidotransferase subunit B: Calow_0607; aspartyl-tRNA(Asn)/glutamyl-tRNA(Gln) amidotransferase subunit C: Calow_0605.
  L-Cysteine => L-Cysteinyl-tRNA(Cys). ATP + L-Cysteine + tRNA(Cys) <=> AMP + Diphosphate + L-Cysteinyl-tRNA(Cys) (R03650, EC 6.1.1.16). Catalysed by cysteinyl-tRNA synthetase: Calow_1931.
  L-Glutamate => L-Glutamyl-tRNA(Gln). ATP + L-Glutamate + tRNA(Gln) <=> AMP + Diphosphate + L-Glutamyl-tRNA(Gln) (R03651, EC 6.1.1.24). Catalysed by nondiscriminating glutamyl-tRNA synthetase: Calow_1933.
  Glutaminyl-tRNA => L-Glutamyl-tRNA(Gln). Glutaminyl-tRNA + L-Glutamate + Orthophosphate + ADP <=> L-Glutamyl-tRNA(Gln) + L-Glutamine + ATP + H2O (R03905, EC 6.3.5.7). Catalysed by aspartyl-tRNA(Asn)/glutamyl-tRNA(Gln) amidotransferase subunit A: Calow_0606; aspartyl-tRNA(Asn)/glutamyl-tRNA(Gln) amidotransferase subunit B: Calow_0607; aspartyl-tRNA(Asn)/glutamyl-tRNA(Gln) amidotransferase subunit C: Calow_0605.
  Glycine => Glycyl-tRNA(Gly). ATP + Glycine + tRNA(Gly) <=> AMP + Diphosphate + Glycyl-tRNA(Gly) (R03654, EC 6.1.1.14). Catalysed by glycyl-tRNA synthetase: Calow_1188.
  L-Histidine => L-Histidyl-tRNA(His). ATP + L-Histidine + tRNA(His) <=> AMP + Diphosphate + L-Histidyl-tRNA(His) (R03655, EC 6.1.1.21). Catalysed by histidyl-tRNA synthetase: Calow_0457.
  L-Isoleucine => L-Isoleucyl-tRNA(Ile). ATP + L-Isoleucine + tRNA(Ile) <=> AMP + Diphosphate + L-Isoleucyl-tRNA(Ile) (R03656, EC 6.1.1.5). Catalysed by isoleucyl-tRNA synthetase: Calow_1141.
  L-Leucine => L-Leucyl-tRNA. ATP + L-Leucine + tRNA(Leu) <=> AMP + Diphosphate + L-Leucyl-tRNA (R03657, EC 6.1.1.4). Catalysed by leucyl-tRNA synthetase: Calow_1045.
  L-Lysine => L-Lysyl-tRNA. ATP + L-Lysine + tRNA(Lys) <=> AMP + Diphosphate + L-Lysyl-tRNA (R03658, EC 6.1.1.6). Catalysed by lysyl-tRNA synthetase, class II: Calow_0536.
  L-Methionine => L-Methionyl-tRNA. ATP + L-Methionine + tRNA(Met) <=> AMP + Diphosphate + L-Methionyl-tRNA (R03659, EC 6.1.1.10). Catalysed by methionyl-tRNA synthetase: Calow_0201.
  L-Methionyl-tRNA + 10-Formyltetrahydrofolate <=> Tetrahydrofolate + N-Formylmethionyl-tRNA (R03940, EC 2.1.2.9). Catalysed by methionyl-tRNA formyltransferase: Calow_0856.
  L-Phenylalanine => L-Phenylalanyl-tRNA(Phe). ATP + L-Phenylalanine + tRNA(Phe) <=> AMP + Diphosphate + L-Phenylalanyl-tRNA(Phe) (R03660, EC 6.1.1.20). Catalysed by phenylalanyl-tRNA synthetase alpha chain: Calow_1074; phenylalanyl-tRNA synthetase beta chain: Calow_1075.
  L-Proline => L-Prolyl-tRNA(Pro). ATP + L-Proline + tRNA(Pro) <=> AMP + Diphosphate + L-Prolyl-tRNA(Pro) (R03661, EC 6.1.1.15). Catalysed by prolyl-tRNA synthetase: Calow_0436.
  L-Serine => L-Seryl-tRNA(Ser). ATP + L-Serine + tRNA(Ser) <=> AMP + Diphosphate + L-Seryl-tRNA(Ser) (R03662, EC 6.1.1.11). Catalysed by seryl-tRNA synthetase: Calow_0712.
  L-Threonine => L-Threonyl-tRNA(Thr). ATP + L-Threonine + tRNA(Thr) <=> AMP + Diphosphate + L-Threonyl-tRNA(Thr) (R03663, EC 6.1.1.3). Catalysed by threonyl-tRNA synthetase: Calow_0647.
  L-Tryptophan => L-Tryptophanyl-tRNA(Trp). ATP + L-Tryptophan + tRNA(Trp) <=> AMP + Diphosphate + L-Tryptophanyl-tRNA(Trp) (R03664, EC 6.1.1.2). Catalysed by tryptophanyl-tRNA synthetase: Calow_0638.
  L-Valine => L-Valyl-tRNA(Val). ATP + L-Valine + tRNA(Val) <=> AMP + Diphosphate + L-Valyl-tRNA(Val) (R03665, EC 6.1.1.9). Catalysed by valyl-tRNA synthetase: Calow_1270.
  L-Aspartate => L-Aspartyl-tRNA(Asp). tRNA(Asp) + L-Aspartate + ATP <=> L-Aspartyl-tRNA(Asp) + Diphosphate + AMP (R05577, EC 6.1.1.12). Catalysed by aspartyl-tRNA synthetase: Calow_0458.
  L-Glutamate => L-Glutamyl-tRNA(Glu). tRNA(Glu) + L-Glutamate + ATP <=> L-Glutamyl-tRNA(Glu) + Diphosphate + AMP (R05578, EC 6.1.1.17, 6.1.1.24). Catalysed by glutamyl-tRNA synthetase: Calow_0749; nondiscriminating glutamyl-tRNA synthetase: Calow_1933.
  L-Serine => L-Seryl-tRNA(Sec). ATP + L-Serine + tRNA(Sec) <=> AMP + Diphosphate + L-Seryl-tRNA(Sec) (R08218, EC 6.1.1.11). Catalysed by seryl-tRNA synthetase: Calow_0712.

Other genes on the map
  Calow_R0004: tRNA-Ala [K14218]
  Calow_R0037: tRNA-Ala [K14218]
  Calow_R0018: tRNA-Arg [K14219]
  Calow_R0041: tRNA-Arg [K14219]
  Calow_R0045: tRNA-Arg [K14219]
  Calow_R0055: tRNA-Arg [K14219]
  Calow_R0043: tRNA-Asn [K14220]
  Calow_R0014: tRNA-Asp [K14221]
  Calow_R0017: tRNA-Cys [K14222]
  Calow_R0040: tRNA-Gln [K14223]
  Calow_R0048: tRNA-Gln [K14223]
  Calow_R0002: tRNA-Glu [K14224]
  Calow_R0023: tRNA-Glu [K14224]
  Calow_R0039: tRNA-Glu [K14224]
  Calow_R0016: tRNA-Gly [K14225]
  Calow_R0029: tRNA-Gly [K14225]
  Calow_R0032: tRNA-Gly [K14225]
  Calow_R0020: tRNA-His [K14226]
  Calow_R0049: tRNA-His [K14226]
  Calow_R0005: tRNA-Ile [K14227]
  Calow_R0036: tRNA-Ile [K14227]
  Calow_R0008: tRNA-Leu [K14228]
  Calow_R0026: tRNA-Leu [K14228]
  Calow_R0027: tRNA-Leu [K14228]
  Calow_R0044: tRNA-Leu [K14228]
  Calow_R0001: tRNA-Lys [K14229]
  Calow_R0047: tRNA-Lys [K14229]
  Calow_R0056: tRNA-Lys [K14229]
  Calow_R0024: tRNA-Met [K14230]
  Calow_R0025: tRNA-Met [K14230]
  Calow_R0042: tRNA-Met [K14230]
  Calow_R0015: tRNA-Phe [K14231]
  Calow_R0012: tRNA-Pro [K14232]
  Calow_R0031: tRNA-Pro [K14232]
  Calow_R0059: tRNA-Pro [K14232]
  Calow_R0011: tRNA-Ser [K14233]
  Calow_R0030: tRNA-Ser [K14233]
  Calow_R0050: tRNA-Ser [K14233]
  Calow_R0051: tRNA-Ser [K14233]
  Calow_R0021: tRNA-Thr [K14234]
  Calow_R0028: tRNA-Thr [K14234]
  Calow_R0057: tRNA-Thr [K14234]
  Calow_R0046: tRNA-Trp [K14235]
  Calow_R0058: tRNA-Tyr [K14236]
  Calow_R0013: tRNA-Val [K14237]
  Calow_R0033: tRNA-Val [K14237]
